# Solute transport > carrier-mediated transport > BART superfamily > AEC family

Organism: Setaria italica
Source: MapMan bin assignment (PLAZA 5.0)

Solute transport > carrier-mediated transport > BART superfamily > AEC family > auxin efflux transporter (PIN) (15):
Seita.1G317400, Seita.2G264800, Seita.2G266100, Seita.3G082700, Seita.3G136000, Seita.4G101300, Seita.4G189600, Seita.5G241500, Seita.5G295300, Seita.5G351400, Seita.5G429600, Seita.6G221100, Seita.7G313600, Seita.7G323600, Seita.8G021700

Solute transport > carrier-mediated transport > BART superfamily > AEC family > auxin transporter (PILS) (8):
- Seita.1G228300
- Seita.2G105800
- Seita.2G255200
- Seita.2G255300
- Seita.2G255500
- Seita.2G302500
- Seita.5G360100
- Seita.9G554900

Identifier: 24.2.5.2
Parent bin: Solute transport > carrier-mediated transport > BART superfamily
Child terms with annotated genes: Solute transport > carrier-mediated transport > BART superfamily > AEC family > auxin efflux transporter (PIN) (15); Solute transport > carrier-mediated transport > BART superfamily > AEC family > auxin transporter (PILS) (8)
